Organism: Cucumis sativus L.
Source: MapMan bin assignment (PLAZA 5.0)

Genes assigned to this bin (1):
- CsaV3_7G033920

MapMan bin: Protein biosynthesis > ribosome biogenesis > rRNA biosynthesis > rRNA processing factor (APUM23)
Identifier: 17.1.1.3
Parent bin: Protein biosynthesis > ribosome biogenesis > rRNA biosynthesis
